beta-Lactam resistance - Streptomyces griseorubiginosus
KEGG pathway sge01501
Organism: Streptomyces griseorubiginosus (Prokaryotes > Bacteria > Actinomycetota > Streptomyces)
The steps and any description are KEGG's general ones. This genome's genes are matched to them by orthology.
Class: Human Diseases > Drug resistance: antimicrobial

Interactions and regulation (reference wiring, genes placed by orthology)
  Key: -> activation, -| inhibition, => induced expression, =| repressed expression, --- binding, -+- dissociation, ..> indirect effect, -/- lost interaction, ... state change.
  beta-Lactam antibiotics -| ponA1_1; mrdA; pbpB
  beta-Lactam antibiotics -> oppA_2 group (oppA_2, dppB_2, gsiD_4, oppD_3, oppF_4) (indirect effect)
  beta-Lactam antibiotics -> DWG14_03543 [blaR1]
  oppA_2 group -> nagZ_1/nagZ_2/nagZ_3 (indirect effect)

Genes
  nagZ_1 (DWG14_02059): Beta-hexosaminidase [K01207; EC 3.2.1.52]
  nagZ_2 (DWG14_02900): Beta-hexosaminidase [K01207; EC 3.2.1.52]
  nagZ_3 (DWG14_05359): Beta-hexosaminidase [K01207; EC 3.2.1.52]
  oppA_2 (DWG14_03033): Oligopeptide-binding protein OppA [K15580]
  dppB_2 (DWG14_03032): Dipeptide transport system permease protein DppB [K15581]
  gsiD_4 (DWG14_03031): Glutathione transport system permease protein GsiD [K15582]
  oppD_3 (DWG14_03030): Oligopeptide transport ATP-binding protein OppD [K15583]
  oppF_4 (DWG14_03029): Oligopeptide transport ATP-binding protein OppF [K10823]
  DWG14_03543: hypothetical protein [K02172]
  ponA1_1 (DWG14_03073): Penicillin-binding protein 1A [K05366; EC 2.4.99.28, 3.4.16.4]
  mrdA (DWG14_05553): Peptidoglycan D,D-transpeptidase MrdA [K05515; EC 3.4.16.4]
  pbpB (DWG14_06243): Penicillin-binding protein PbpB [K03587; EC 3.4.16.4]
